Folate biosynthesis in Elizabethkingia miricola
Subsystem of 172045.13 (emmamglass/ProbioticsAndWomensHealth), a genome-scale metabolic model of Elizabethkingia miricola. It holds 15 reactions and 13 genes.
The model file names no subsystems; reactions are grouped by the subsystem or pathway that their identifiers have in BiGG, VMH, KEGG or MetaCyc, so a group may be only a fragment of its pathway.
Gene identifiers with a prefix, such as hqi:H9L05_05860, appear to be sequence matches in KEGG and can belong to other species.

1. Molybdenum Cofactor Biosynthesis Protein 1, EC 4.1.99.18
   H2O + GTP → 8-amino-2,12,12-trihydroxy-4,4a,5a,6,9,10,11,11a,12,12a-decahydro-[1,3,2]dioxaphosphinino[4',5':5,6]pyrano[3,2-g]pteridine 2-oxide + PPi + H+  (cytosol)
   Genes: hqi:H9L05_05860 or cha:CHAB381_0326

2. Aminodeoxychorismate Synthase, EC 2.6.1.85
   L-Glutamine + Chorismate ⇌ ADC + L-Glutamate  (cytosol)
   Genes: elz:FCS00_10525

3. 7,8-dihydrofolate synthetase, EC 6.3.2.12, 6.3.2.17
   Dihydropteroate + ATP + L-Glutamate → ADP + Phosphate + H+ + Dihydrofolate  (cytosol)
   Genes: elz:FCS00_10225

4. Aminodeoxychorismate Lyase, EC 4.1.3.38
   ADC → ABEE + Pyruvate + H+  (cytosol)
   Genes: elz:FCS00_10530

5. (2-amino-4-hydroxy-7,8-dihydropteridin-6-yl)methyl-diphosphate:4-aminobenzoate 2-amino-4-hydroxydihydropteridine-6-methenyltransferase, EC 2.5.1.15
   ABEE + 2-Amino-4-hydroxy-6-hydroxymethyl-7-8-dihydropteridinediphosphate → PPi + Dihydropteroate  (cytosol)
   Genes: elz:FCS00_04510

6. 2-Amino-4-hydroxy-6-hydroxymethyl-7,8-dihydropteridine:4-, EC 2.5.1.15
   ABEE + 6-hydroxymethyl dihydropterin ⇌ H2O + Dihydropteroate  (cytosol)
   Genes: elz:FCS00_04510

7. Gtp 8,9-Hydrolase, EC 3.5.4.16
   H2O + GTP → Formamidopyrimidine nucleoside triphosphate + H+  (cytosol)
   Genes: leo:AMK43_03305 or eao:BD94_0336

8. Formamidopyrimidine Nucleoside Triphosphate Amidohydrolase, EC 3.5.4.16
   H2O + Formamidopyrimidine nucleoside triphosphate ⇌ 2,5-Diaminopyrimidine nucleoside triphosphate + Formate + H+  (cytosol)
   Genes: leo:AMK43_03305 or eao:BD94_0336

9. 2,5-Diaminopyrimidine Nucleoside Triphosphate Mutase, EC 3.5.4.16
   2,5-Diaminopyrimidine nucleoside triphosphate ⇌ 2,5-Diamino-6-(5'-triphosphoryl-3',4'-trihydroxy-2'-oxopentyl)- amino-4-oxopyrimidine  (cytosol)
   Genes: leo:AMK43_03305 or eao:BD94_0336

10. 2-Amino-4-Hydroxy-6-(Erythro-1,2,3-Trihydroxypropyl) Dihydropteridine Triphosphate Hydrolase, EC 3.5.4.16
   2,5-Diamino-6-(5'-triphosphoryl-3',4'-trihydroxy-2'-oxopentyl)- amino-4-oxopyrimidine → H2O + 7,8-Dihydroneopterin 3'-triphosphate  (cytosol)
   Genes: leo:AMK43_03305 or eao:BD94_0336

11. 2-Amino-4-Hydroxy-6-(Erythro-1,2,3-Trihydroxypropyl) Dihydropteridine Triphosphate Lyase, EC 4.2.3.12
   7,8-Dihydroneopterin 3'-triphosphate ⇌ 6-Pyruvoyltetrahydropterin + Triphosphate  (cytosol)
   Genes: ego:BBD34_12530

12. 7,8-Dihydroneopterin 3'-Triphosphate Acetaldehyde-Lyase (6-Carboxy-5,6,7,8-Tetrahydropterin And Triphosphate-Forming), EC 4.1.2.50
   H2O + 7,8-Dihydroneopterin 3'-triphosphate ⇌ 2-amino-4-oxo-3,4,5,6,7,8-hexahydropteridine-6-carboxylate + Acetaldehyde + H+ + Triphosphate  (cytosol)
   Genes: ego:BBD34_12530

13. 2-Amino-4-Hydroxy-6-(Erythro-1,2,3-Trihydroxypropyl) Dihydropteridine Triphosphate Phosphohydrolase (Alkaline Optimum), EC 3.1.3.1
   3 H2O + 7,8-Dihydroneopterin 3'-triphosphate → Dihydroneopterin + 3 Phosphate + 2 H+  (cytosol)
   Genes: elz:FCS00_18665 or elz:FCS00_02190

14. Dihydroneopterin Aldolase, EC 4.1.2.25
   Dihydroneopterin ⇌ Glycolaldehyde + 6-hydroxymethyl dihydropterin  (cytosol)
   Genes: elb:VO54_02214

15. 2-amino-4-hydroxy-6-hydroxymethyldihydropteridine diphosphokinase, EC 2.7.6.3
   ATP + 6-hydroxymethyl dihydropterin ⇌ 2-Amino-4-hydroxy-6-hydroxymethyl-7-8-dihydropteridinediphosphate + AMP + 2 H+  (cytosol)
   Genes: elz:FCS00_08635